Adenosylcobalamin biosynthesis in Pararcticibacter amylolyticus

Class: Cofactor biosynthesis. Proteins placed by automatic annotation (unreviewed entries).

Sub-pathway: adenosylcobalamin from cob(II)yrinate a,c-diamide
Step 2 of 7: corrinoid adenosyltransferase (EC 2.5.1.17). Genes: DDR33_05035 (A0A2U2PK10)
  2 cob(II)alamin + reduced [electron-transfer flavoprotein] + 2 ATP = 2 adenosylcob(III)alamin + 2 triphosphate + oxidized [electron-transfer flavoprotein] + 3 H(+) [RHEA:28671]
  2 cob(II)yrinate a,c diamide + reduced [electron-transfer flavoprotein] + 2 ATP = 2 adenosylcob(III)yrinate a,c-diamide + 2 triphosphate + oxidized [electron-transfer flavoprotein] + 3 H(+) [RHEA:11528]
